Organism: Mus musculus (translated from human by orthology)
Evidence: text mining, prediction, high-throughput screens or automatic expansion of pathway diagrams; not curated as such by hand

Text-mined or predicted regulation:
- Transcription factors without a cited paper, each regulates transcription of [this gene product]: Ctcf, Egr1, Esr1, Gata3, Stat1, Tfap2c [PAZAR, DoRothEA confidence D]; Foxa1 [JASPAR, PAZAR, DoRothEA confidence C]

Target: Gldn
Identifier: Q8BMF8
Protein name: Gliomedin